One subsystem of EMBL GEMs Gordonia hydrophobica NBRC 16057, a genome-scale metabolic model of Gordonia hydrophobica NBRC 16057: 29 reactions.
The model file names no subsystems; reactions are grouped by the subsystem or pathway that their identifiers have in BiGG, VMH, KEGG or MetaCyc, so a group may be only a fragment of its pathway.

1. LalaDgluMdapDala (pentapeptide) transport via diffusion (extracellular to periplasm)
   L-alanine-D-glutamate-meso-2,6-diaminoheptanedioate-D-alanine [extracellular space] ⇌ L-alanine-D-glutamate-meso-2,6-diaminoheptanedioate-D-alanine [periplasm]

2. Allantoin transport via diffusion (extracellular to periplasm)
   Allantoin [extracellular space] ⇌ Allantoin [periplasm]

3. GlcNAc-anhMurNAc transport via diffusion (extracellular to periplasm)
   N-Acetyl-D-glucosamine(anhydrous)N-Acetylmuramic acid [extracellular space] ⇌ N-Acetyl-D-glucosamine(anhydrous)N-Acetylmuramic acid [periplasm]

4. Calcium (Ca+2) transport via diffusion (extracellular to periplasm), EC 3.6.3.8
   Calcium [extracellular space] ⇌ Calcium [periplasm]

5. Cadmium (Cd+2) transport via diffusion (extracellular to periplasm)
   Cadmium [extracellular space] ⇌ Cadmium [periplasm]

6. Choline transport via diffusion (extracellular to periplasm)
   Choline [extracellular space] ⇌ Choline [periplasm]

7. Citrate transport via diffusion (extracellular to periplasm)
   Citrate [extracellular space] ⇌ Citrate [periplasm]

8. Copper (Cu+2) transport via diffusion (extracellular to periplasm)
   Cu2+ [extracellular space] ⇌ Cu2+ [periplasm]

9. D-Alanine transport via diffusion (extracellular to periplasm)
   D-Alanine [extracellular space] ⇌ D-Alanine [periplasm]

10. Decanoate transport via diffusion (extracellular to periplasm)
   Decanoate (n-C10:0) [extracellular space] ⇌ Decanoate (n-C10:0) [periplasm]

11. Formamide transport via diffusion extracellular to periplasm
   Formamide [extracellular space] ⇌ Formamide [periplasm]

12. D-fructose transport via diffusion (extracellular to periplasm)
   D-Fructose [extracellular space] ⇌ D-Fructose [periplasm]

13. Glucose transport via diffusion (extracellular to periplasm)
   D-Glucose [extracellular space] ⇌ D-Glucose [periplasm]

14. Glycine betaine transport via diffusion (extracellular to periplasm)
   Glycine betaine [extracellular space] ⇌ Glycine betaine [periplasm]

15. H2O transport via diffusion (extracellular to periplasm)
   H2O [extracellular space] ⇌ H2O [periplasm]
   Genes: none (spontaneous)

16. L-histidine transport via diffusion (extracellular to periplasm)
   L-Histidine [extracellular space] ⇌ L-Histidine [periplasm]

17. Citrate transport via diffusion extracellular to periplasm
   Isocitrate [extracellular space] ⇌ Isocitrate [periplasm]

18. L-idonate transport via diffusion (extracellular to periplasm)
   L-Idonate [extracellular space] ⇌ L-Idonate [periplasm]

19. L-isoleucine transport via diffusion (extracellular to periplasm)
   L-Isoleucine [extracellular space] ⇌ L-Isoleucine [periplasm]

20. L-leucine transport via diffusion (extracellular to periplasm)
   L-Leucine [extracellular space] ⇌ L-Leucine [periplasm]

21. Magnesium (Mg+2) transport via diffusion (extracellular to periplasm)
   Magnesium [extracellular space] ⇌ Magnesium [periplasm]

22. Ammonia transport via diffusion (extracellular to periplasm)
   Ammonium [extracellular space] ⇌ Ammonium [periplasm]
   Genes: none (spontaneous)

23. Nickel transport via diffusion (extracellular to periplasm)
   Nickel [extracellular space] ⇌ Nickel [periplasm]

24. Octanoate transport via diffusion (extracellular to periplasm)
   Octanoate (n-C8:0) [extracellular space] ⇌ Octanoate (n-C8:0) [periplasm]

25. Putrescine transport via diffusion (extracellular to periplasm)
   Putrescine [extracellular space] ⇌ Putrescine [periplasm]

26. Pyridoxamine transport via diffusion (extracellular)
   Pyridoxamine [extracellular space] ⇌ Pyridoxamine [periplasm]

27. Shikimate transport via diffusion (extracellular to periplasm)
   Shikimate [extracellular space] ⇌ Shikimate [periplasm]

28. D-tartrate transport via diffusion (extracellular to periplasm)
   D-tartrate [extracellular space] ⇌ D-tartrate [periplasm]

29. Uracil transport via diffusion (extracellular to periplasm)
   Uracil [extracellular space] ⇌ Uracil [periplasm]

Subsystem: Transport, Outer Membrane Porin